Establishment of Sister Chromatid Cohesion

Organism: Saccharomyces cerevisiae
Source: Reactome R-SCE-2468052; GO: sister chromatid cohesion (GO:0007062)

Inferred computationally, by protein orthology, from the curated human pathway; names of forms and residue numbers follow that pathway's proteins.

References, PMID: 16890534, 15958495, 18614053, 22101327, 21111234, 15837422

Part of: S Phase

Steps (the source gives no order):

Step 1. Acetylation of SMC3 subunit of chromosomal arm associated cohesin by ESCO1 or ESCO2
Inputs: 2 Ac-CoA + Cohesin:PDS5:WAPAL:Chromosomal Arm
Outputs: 2 CoA + Ac-Cohesin:PDS5:WAPAL:Chromosomal Arm
Takes place in: nucleoplasm
Enzyme or catalyst: ECO1, N-acetyltransferase activity (EC 2.3.1.5)
Where:
  Ac-CoA = acetyl-CoA(4-)
  Cohesin:PDS5:WAPAL:Chromosomal Arm = complex of Sister Chromatid, Cohesin:PDS5:WAPAL
  Cohesin:PDS5:WAPAL = complex of Cohesin Complex, PDS5, Ghost homologue of WAPAL
  Cohesin Complex = complex of SMC1A, IRR1(1-1258), IRR1(1-1231), MCD1, SMC3
  CoA = coenzyme A(4-)
  Ac-Cohesin:PDS5:WAPAL:Chromosomal Arm = complex of Sister Chromatid, Ac-Cohesin:PDS5:WAPAL
  Ac-Cohesin:PDS5:WAPAL = complex of PDS5, Ac-Cohesin Complex, Ghost homologue of WAPAL
  Ac-Cohesin Complex = complex of SMC1A, IRR1(1-1258), 2xAcK-SMC3, IRR1(1-1231), MCD1
  2xAcK-SMC3: with N6-acetyl-L-lysine at 105, N6-acetyl-L-lysine at 106
References, PMID: 18614053, 15958495, 22885700, 22101327, 21111234

Step 2. Acetylation of SMC3 subunit of centromeric chromatin associated cohesin by ESCO1 or ESCO2
Inputs: 2 Ac-CoA + Cohesin:PDS5:WAPAL:Centromere
Outputs: 2 CoA + Ac-Cohesin:PDS5:WAPAL:Centromere
Takes place in: nucleoplasm
Enzyme or catalyst: ECO1, N-acetyltransferase activity (EC 2.3.1.5)
Where:
  Cohesin:PDS5:WAPAL:Centromere = complex of Sister Centromere, Cohesin:PDS5:WAPAL
  Ac-Cohesin:PDS5:WAPAL:Centromere = complex of Sister Centromere, Ac-Cohesin:PDS5:WAPAL
References, PMID: 8291532, 15821733, 18411254, 18614053, 15958495, 22101327, 21111234

Genes (6): ECO1, IRR1, MCD1, PDS5, SMC1, SMC3